L-arginine degradation via ADI pathway in Nocardioides luti

Class: Amino-acid degradation. Proteins placed by automatic annotation (unreviewed entries).

Sub-pathway: carbamoyl phosphate from L-arginine
Step 1 of 2: arginine deiminase (EC 3.5.3.6). Genes: arcA (H5V45_10970, A0A7X0VC34)
  L-arginine + H2O = L-citrulline + NH4(+) [RHEA:19597]
